L-aspartate degradation II

Organism: Prunus avium
Source: SweetcherryCyc enzyme list, placed on PMN pathways by enzyme name (computationally predicted pathway/genome database)

Identifier: MALATE-ASPARTATE-SHUTTLE-PWY
Pathway class: Generation of Precursor Metabolites and Energy
Evidence in the reference record: computational

Summary (from the reference record of this pathway):
In this eukaryotic route of aspartate degradation, aspartate is converted to malate as part of the reversible malate-aspartate shuttle. This pathway spans the mitochondrial and cytoplasmic spaces, transferring reducing equivalents across the mitochondrial membrane. It is one of several shuttle mechanisms used to transfer electrons from cytosolic NADH produced by glycolysis into the mitochondrion, because NADH itself cannot cross the inner mitochondrial membrane. Inside the mitochondrion, NADH can be oxidized by the electron transport chain to produce ATP.

In the cytosolic reactions of this shuttle shown here, oxaloacetate produced by transamination of aspartate is reduced to malate by electrons from NADH. Malate is transported into the mitochondrial matrix via the malate-α-ketoglutarate carrier. There, malate is oxidized by NAD+ back to oxaloacetate, forming NADH. Mitochondrial oxaloacetate (which also does not readily cross the inner mitochondrial membrane) is transaminated to aspartate, which can be transported back to the cytosol via the glutamate-aspartate carrier. In the cytosol, oxaloacetate is regenerated by transamination of aspartate. Because this shuttle is reversible, electrons from NADH are brought into the mitochondrion when the NADH/NAD+ ratio is higher in the cytosol than in the mitochondrial matrix. The malate-aspartate shuttle yields approximately 3 molecules of ATP per molecule of cytosolic NADH [Voet04].

In mammals, this shuttle is found in liver, heart and kidney. The malate-aspartate shuttle may be present in fungi [PMID 14622413]. In plants, however, a malate/oxaloacetate shuttle has been described [PMID 14671011].

In another route of aspartate degradation in eukaryotes and prokaryotes, aspartate is converted to the corresponding keto acid, oxaloacetate (a TCA cycle I (prokaryotic) intermediate), by the transamination reaction shown here (see pathway L-aspartate degradation I). This reversible reaction also biosynthesizes aspartate (see pathway L-aspartate biosynthesis). In addition, aspartate is a precursor for many other compounds including lysine, threonine, methionine and NAD+ (see aspartate superpathway and pathway L-aspartate biosynthesis). In mammals and most land vertebrates, aspartate can also be degraded by entering the urea cycle at the point of citrulline, and is ultimately converted to fumarate (see pathway urea cycle). In prokaryotes, aspartate can be degraded to fumarate by aspartate ammonia-lyase (see pathway L-glutamate degradation II).

Reactions in order:
1. L-aspartate + 2-oxoglutarate <=> oxaloacetate + L-glutamate (EC 2.6.1.1; ASPAMINOTRANS-RXN)
   enzyme: aspartate transaminase, encoded by PAV_SC0005507.1_G020.1.MK, PAV_SC0000067.1_G010.1.MK, PAV_SC0007535.1_G040.1.MK, PAV_SC0000800.1_G1110.1.MK, PAV_SC0000800.1_G1120.1.MK, PAV_SC0000890.1_G730.1.MK, PAV_SC0010948.1_G010.1.MK, PAV_SC0001928.1_G020.1.MK
2. oxaloacetate + NADH + H+ <=> (S)-malate + NAD+ (EC 1.1.1.37; MALATE-DEH-RXN)
   enzyme: malate dehydrogenase, encoded by PAV_SC0004779.1_G020.1.MK, PAV_SC0000675.1_G730.1.MK, PAV_SC0000736.1_G050.1.MK, PAV_SC0000759.1_G180.1.MK, PAV_SC0000762.1_G100.1.MK, PAV_SC0000800.1_G540.1.MK, PAV_SC0000877.1_G830.1.MK, PAV_SC0010878.1_G010.1.BR, PAV_SC0000119.1_G390.1.MK, PAV_SC0000206.1_G790.1.BR, PAV_SC0000212.1_G790.1.MK, PAV_SC0002264.1_G190.1.MK, PAV_SC0000488.1_G130.1.MK, PAV_SC0000488.1_G140.1.MK, PAV_SC0000488.1_G190.1.BR, PAV_CO4072617.1_G010.1.MK, PAV_SC0002636.1_G010.1.MK, PAV_SC0000568.1_G370.1.MK, PAV_SC0000037.1_G130.1.MK

Genes (27): PAV_SC0005507.1_G020.1.MK, PAV_SC0000067.1_G010.1.MK, PAV_SC0007535.1_G040.1.MK, PAV_SC0000800.1_G1110.1.MK, ASP3, PAV_SC0000890.1_G730.1.MK, ASP1, ACS12, PAV_SC0004779.1_G020.1.MK, PAV_SC0000675.1_G730.1.MK, PAV_SC0000736.1_G050.1.MK, PAV_SC0000759.1_G180.1.MK, PAV_SC0000762.1_G100.1.MK, PAV_SC0000800.1_G540.1.MK, PAV_SC0000877.1_G830.1.MK, PAV_SC0010878.1_G010.1.BR, C-NAD-MDH1, PAV_SC0000206.1_G790.1.BR, PAV_SC0000212.1_G790.1.MK, PAV_SC0002264.1_G190.1.MK, PAV_SC0000488.1_G130.1.MK, PAV_SC0000488.1_G140.1.MK, PAV_SC0000488.1_G190.1.BR, PAV_CO4072617.1_G010.1.MK, PAV_SC0002636.1_G010.1.MK, PAV_SC0000568.1_G370.1.MK, PAV_SC0000037.1_G130.1.MK
